Organism: Nannocystis poenicansa FL3, genome GCF_026965555.1 (Myxococcota); 4 of 7 orthologous groups of one pathway present.

- Dcd, dCTP deaminase (COG0717; EC 3.5.4.13): O0S08_RS48640 (WP_269036391.1, 188 aa)
  dCTP + H2O + H(+) = dUTP + NH4(+)
- Dut, dUTP pyrophosphatase (dUTPase) (COG0756; EC 3.6.1.23): O0S08_RS15980 (WP_269040010.1, 150 aa)
  dUTP + H2O = dUMP + diphosphate + H(+)
- ThyX, Thymidylate synthase, FAD-dependent (COG1351; EC 2.1.1.148): O0S08_RS08730 (WP_269038576.1, 296 aa)
  dUMP + (6R)-5,10-methylene-5,6,7,8-tetrahydrofolate + NADPH + H(+) = dTMP + (6S)-5,6,7,8-tetrahydrofolate + NADP(+)
- Tmk, Thymidylate kinase (COG0125; EC 2.7.4.9): O0S08_RS23205 (WP_269041409.1, 207 aa)
  dTMP + ATP = dTDP + ADP
Not found in this genome: NrdD (COG1328), Dut2 (COG4508), ThyA (COG0207)

Pathway or system: Thymidylate biosynthesis.
